Organism: Thermovibrio guaymasensis. Proteins placed by automatic annotation (unreviewed entries).

Sub-pathway: CMP-3-deoxy-D-manno-octulosonate from 3-deoxy-D-manno-octulosonate and CTP
Step 1 of 1: 3-deoxy-manno-octulosonate cytidylyltransferase (EC 2.7.7.38). Genes: kdsB (C7457_0546, A0A420W8N0)
  3-deoxy-alpha-D-manno-oct-2-ulosonate + CTP = CMP-3-deoxy-beta-D-manno-octulosonate + diphosphate [RHEA:23448]

Pathway: CMP-3-deoxy-D-manno-octulosonate biosynthesis (nucleotide-sugar biosynthesis) in Thermovibrio guaymasensis.
